One subsystem of EMBL GEMs Bacillus campisalis SA2 6, a genome-scale metabolic model of Bacillus campisalis SA2 6: 6 reactions and 3 genes.
The model file names no subsystems; reactions are grouped by the subsystem or pathway that their identifiers have in BiGG, VMH, KEGG or MetaCyc, so a group may be only a fragment of its pathway.

- L-Lysine + O2 -> CO2 + H+ + H2O + 5-Aminopentanamide in the cytosol. Lysine oxygenase (EC 1.13.12.2), no gene assigned.
- H2O + 5-Aminopentanamide -> 5-Aminopentanoate + Ammonia in the cytosol. APENTAMAH (EC 3.5.1.30), no gene assigned.
- 2-Oxoglutarate + 5-Aminopentanoate <-> L-Glutamate + 5-Oxopentanoate in the cytosol. 5-aminopentanoate:2-oxoglutarate aminotransferase (EC 2.6.1.48), encoded by WP_046525269.1.
- H2O + Nicotinamide adenine dinucleotide + 5-Oxopentanoate -> 2 H+ + Nicotinamide adenine dinucleotide - reduced + Glutarate in the cytosol. Glutarate-semialdehyde:NAD+ oxidoreductase (EC 1.2.1.20), encoded by WP_046523151.1 or WP_046523179.1.
- ATP + Coenzyme A + Glutarate -> ADP + Phosphate + Glutaryl-CoA in the cytosol. Glutaryl-CoA synthetase (EC 6.2.1.6), no gene assigned.
- Flavin adenine dinucleotide oxidized + H+ + Glutaryl-CoA -> Crotonoyl-CoA + CO2 + Flavin adenine dinucleotide reduced in the cytosol. Glutaryl-CoA dehydrogenase (citosol) (EC 1.3.99.7), no gene assigned.

Genes: WP_046525269.1, WP_046523151.1, WP_046523179.1

Subsystem: Lysine metabolism